EMBL GEMs Chlorobium chlorochromatii CaD3: Membrane bioenergetics
Organism: Chlorobium chlorochromatii CaD3
3 reactions and 2 genes.
The model file names no subsystems; reactions are grouped by the subsystem or pathway that their identifiers have in BiGG, VMH, KEGG or MetaCyc, so a group may be only a fragment of its pathway.

1. FMN reductase  NADPH dependent (FMNRy)
   FMN + H+ + NADPH -> NADP+ + Flavin mononucleotide reduced  (cytosol)
   Genes: WP_011361632.1

2. Menauinol oxidase  72 protons (CYTB_B3)
   4 H+ [cytosol] + 0.5 O2 [cytosol] + Menaquinol 7 [cytosol] -> H2O [cytosol] + 4 H+ [extracellular space] + Menaquinone 7 [cytosol]

3. NADH dehydrogenase  Menaquinone 7  no proton (NADH4)
   H+ + NADH + Menaquinone 7 -> NAD+ + Menaquinol 7  (cytosol)
   Genes: WP_011361152.1